Pathway: Pentose and glucuronate interconversions - Selenomonas sputigena
KEGG pathway ssg00040
Organism: Selenomonas sputigena (Prokaryotes > Bacteria > other Bacillota > Selenomonas)
Genes are placed on KEGG's reference pathway by orthology. The organism may not use every step.
Class: Metabolism > Carbohydrate metabolism

Reactions
Xylitol <=> D-Xylulose. Xylitol + NAD+ <=> D-Xylulose + NADH + H+ (R01896, EC 1.1.1.14). Catalysed by L-iditol 2-dehydrogenase: Selsp_0436.
D-Glucose 1-phosphate => UDP-glucose. UTP + D-Glucose 1-phosphate <=> Diphosphate + UDP-glucose (R00289, EC 2.7.7.9). Catalysed by UTP--glucose-1-phosphate uridylyltransferase: Selsp_1956.
D-Ribulose 5-phosphate <=> D-Xylulose 5-phosphate (R01529, EC 5.1.3.1). Catalysed by ribulose-phosphate 3-epimerase: Selsp_1116.
